Coenzyme F420 biosynthesis in Thermococcus indicus

Class: Cofactor biosynthesis. Proteins placed by automatic annotation (unreviewed entries).

Other members. Genes: FH039_00060 (A0A4Y5SJL5)
